Organism: Olea europaea
Source: MapMan bin assignment (PLAZA 5.0)

Factor (2):
Oeu032215.1, Oeu032214.1

MapMan bin: Chromatin organisation > nucleosome remodeling > other chromatin remodeling activities > SMARCAL1-like group
Identifier: 12.4.8.4
Parent bin: Chromatin organisation > nucleosome remodeling > other chromatin remodeling activities
Child terms with annotated genes: Chromatin organisation > nucleosome remodeling > other chromatin remodeling activities > SMARCAL1-like group > chromatin remodeling factor (SMARCAL1) (2)
